UDP-N-acetyl-alpha-D-glucosamine biosynthesis in Secundilactobacillus odoratitofui DSM 19909 = JCM 15043

Class: Nucleotide-sugar biosynthesis. Proteins placed by automatic annotation (unreviewed entries).

Sub-pathway: UDP-N-acetyl-alpha-D-glucosamine from N-acetyl-alpha-D-glucosamine 1-phosphate
Step 1 of 1: UDP-N-acetylglucosamine diphosphorylase (EC 2.7.7.23); glucosamine-1-phosphate N-acetyltransferase (EC 2.3.1.157). Genes: glmU (FD04_GL002371, A0A0R1M456)
  N-acetyl-alpha-D-glucosamine 1-phosphate + UTP + H(+) = UDP-N-acetyl-alpha-D-glucosamine + diphosphate [RHEA:13509]
  alpha-D-glucosamine 1-phosphate + acetyl-CoA = N-acetyl-alpha-D-glucosamine 1-phosphate + CoA + H(+) [RHEA:13725]
